Pathway: Propanoate metabolism - Geobacillus stearothermophilus
KEGG pathway gse00640
Organism: Geobacillus stearothermophilus (Prokaryotes > Bacteria > Bacilli > Geobacillus)
Genes are placed on KEGG's reference pathway by orthology. The organism may not use every step.
Class: Metabolism > Carbohydrate metabolism

[Propanoyl-CoA metabolism, propanoyl-CoA => succinyl-CoA (module M00741, partly present)]
1) Propanoyl-CoA => (S)-Methylmalonyl-CoA. ATP + Propanoyl-CoA + HCO3- <=> ADP + Orthophosphate + (S)-Methylmalonyl-CoA (R01859, EC 6.4.1.3). Catalysed by propionyl-CoA carboxylase beta subunit: GT50_15240.
2) (S)-Methylmalonyl-CoA <=> (R)-Methylmalonyl-CoA. (R)-Methylmalonyl-CoA <=> (S)-Methylmalonyl-CoA (R02765, EC 5.1.99.1). Catalysed by methylmalonyl-CoA/ethylmalonyl-CoA epimerase: GT50_15235.
3) (R)-Methylmalonyl-CoA <=> Succinyl-CoA (R00833, EC 5.4.99.2). Catalysed by methylmalonyl-CoA mutase: GT50_15075, GT50_15080.

[Further reactions]
- Propanoyl-CoA <=> Propenoyl-CoA. Electron-transferring flavoprotein + Propanoyl-CoA <=> Reduced electron-transferring flavoprotein + Propenoyl-CoA (R04432, EC 1.3.8.1). Catalysed by butyryl-CoA dehydrogenase: GT50_08715.
- 3-Oxopropanoate => Acetyl-CoA. 3-Oxopropanoate + CoA + NAD+ <=> Acetyl-CoA + CO2 + NADH + H+ (R00705, EC 1.2.1.18, 1.2.1.27). Catalysed by malonate-semialdehyde dehydrogenase (acetylating) / methylmalonate-semialdehyde dehydrogenase: GT50_00935, GT50_18740.
- 3-Oxopropanoate => Acetyl-CoA. 3-Oxopropanoate + CoA + NADP+ <=> Acetyl-CoA + CO2 + NADPH + H+ (R00706, EC 1.2.1.18). Catalysed by malonate-semialdehyde dehydrogenase (acetylating) / methylmalonate-semialdehyde dehydrogenase: GT50_00935, GT50_18740.
- Propanoyl-CoA <=> Propionyladenylate. Propionyladenylate + CoA <=> AMP + Propanoyl-CoA (R00926, EC 6.2.1.1). Catalysed by acetyl-CoA synthetase: GT50_05300, GT50_05480, GT50_05540.
- Propionyladenylate <=> Propanoate. ATP + Propanoate <=> Diphosphate + Propionyladenylate (R01354, EC 6.2.1.1). Catalysed by acetyl-CoA synthetase: GT50_05300, GT50_05480, GT50_05540.
- Propanoyl phosphate <=> Propanoyl-CoA. Propanoyl-CoA + Orthophosphate <=> Propanoyl phosphate + CoA (R00921, EC 2.3.1.8). Catalysed by phosphate acetyltransferase: eutD (GT50_08825); putative phosphotransacetylase: GT50_14480.
- Thiamin diphosphate + 2-Oxobutanoate => 2-(alpha-Hydroxypropyl)thiamine diphosphate. 2-Oxobutanoate + Thiamin diphosphate <=> 2-(alpha-Hydroxypropyl)thiamine diphosphate + CO2 (R10996, EC 1.2.4.4). Catalysed by 2-oxoisovalerate dehydrogenase E1 component subunit alpha: GT50_15025; 2-oxoisovalerate dehydrogenase E1 component subunit beta: GT50_15030.
- 2-(alpha-Hydroxypropyl)thiamine diphosphate + Enzyme N6-(lipoyl)lysine <=> Enzyme N6-(S-propyldihydrolipoyl)lysine + Thiamin diphosphate (R10997, EC 1.2.4.4). Catalysed by 2-oxoisovalerate dehydrogenase E1 component subunit alpha: GT50_15025; 2-oxoisovalerate dehydrogenase E1 component subunit beta: GT50_15030.
- Enzyme N6-(S-propyldihydrolipoyl)lysine => Enzyme N6-(dihydrolipoyl)lysine + Propanoyl-CoA. Propanoyl-CoA + Enzyme N6-(dihydrolipoyl)lysine <=> CoA + Enzyme N6-(S-propyldihydrolipoyl)lysine (R10998, EC 2.3.1.168). Catalysed by 2-oxoisovalerate dehydrogenase E2 component (dihydrolipoyl transacylase): GT50_15035.
- Enzyme N6-(dihydrolipoyl)lysine => Enzyme N6-(lipoyl)lysine. Enzyme N6-(dihydrolipoyl)lysine + NAD+ <=> Enzyme N6-(lipoyl)lysine + NADH + H+ (R07618, EC 1.8.1.4). Catalysed by dihydrolipoyl dehydrogenase: GT50_15020, GT50_03330.
- Propanoate <=> Propanoyl phosphate. ATP + Propanoate <=> ADP + Propanoyl phosphate (R01353, EC 2.7.2.1). Catalysed by acetate kinase: GT50_05425.
- Propenoyl-CoA => Propanoyl-CoA. Propanoyl-CoA + NADP+ <=> Propenoyl-CoA + NADPH + H+ (R00919, EC 1.3.1.-). Catalysed by acrylyl-CoA reductase (NADPH): GT50_00915.
- Acetyl-CoA => Malonyl-CoA. ATP + Acetyl-CoA + HCO3- <=> ADP + Orthophosphate + Malonyl-CoA (R00742, EC 6.4.1.2). Catalysed by acetyl-CoA carboxylase, biotin carboxylase subunit: GT50_14910; acetyl-CoA carboxylase carboxyl transferase subunit alpha: GT50_05195; acetyl-CoA carboxylase carboxyl transferase subunit beta: GT50_05200; acetyl-CoA carboxylase biotin carboxyl carrier protein: GT50_14905.
- (S)-Methylmalonate semialdehyde => Propanoyl-CoA. (S)-Methylmalonate semialdehyde + CoA + NAD+ <=> Propanoyl-CoA + CO2 + NADH + H+ (R00935, EC 1.2.1.27). Catalysed by malonate-semialdehyde dehydrogenase (acetylating) / methylmalonate-semialdehyde dehydrogenase: GT50_00935, GT50_18740.
- Succinate <=> Succinyl-CoA. ATP + Succinate + CoA <=> ADP + Orthophosphate + Succinyl-CoA (R00405, EC 6.2.1.5). Catalysed by succinyl-CoA synthetase alpha subunit: GT50_02470; succinyl-CoA synthetase beta subunit: sucC (GT50_02475).
- 2-Hydroxybutanoic acid <=> 2-Oxobutanoate. 2-Hydroxybutanoic acid + NAD+ <=> 2-Oxobutanoate + NADH + H+ (R01000, EC 1.1.1.27). Catalysed by L-lactate dehydrogenase: GT50_12230.
- Glycerone phosphate => Methylglyoxal. Glycerone phosphate <=> Methylglyoxal + Orthophosphate (R01016, EC 4.2.3.3). Catalysed by methylglyoxal synthase: GT50_16275.
- (S)-Lactaldehyde <=> Methylglyoxal. (S)-Lactaldehyde + NADP+ <=> Methylglyoxal + NADPH + H+ (R02260, EC 1.1.1.283). Catalysed by methylglyoxal/glyoxal reductase: GT50_12460.
